Gemmobacter-aquarius (paromita98/RECONSTRUCTION-OF-GENOME-SCALE-METABOLIC-MODEL): vitamin K-epoxide cycle
Organism: Paragemmobacter aquarius
10 reactions.

- H+ + NADH + Menaquinone 7 => NAD + mql7 in the cytosol. quinone reductase (EC 1.6.5.2), no gene assigned.
- H+ + NADH + Chinone => NAD + Quinol in the cytosol. NADH:quinone oxidoreductase (EC 1.6.5.2), no gene assigned.
- H+ + NADH + 2-Demethylmenaquinone 8 => NAD + 2-Demethylmenaquinol 8 in the cytosol. quinone reductase (EC 1.6.5.2), no gene assigned.
- H+ + NADPH + Ubiquinone-8 => NADP + Ubiquinol-8 in the cytosol. quinone reductase (EC 1.6.5.2), no gene assigned.
- H+ + NADPH + 2-Demethylmenaquinone 8 => NADP + 2-Demethylmenaquinol 8 in the cytosol. quinone reductase (EC 1.6.5.2), no gene assigned.
- H+ + NADPH + Menaquinone6 => NADP + Menaquinol6 in the cytosol. quinone reductase (EC 1.6.5.2), no gene assigned.
- H+ + NADPH + 2-demethylmenaquinone-6 => NADP + 2-[(2E,6E,10E,14E,18E)-3,7,11,15,19,23-hexamethyltetracosa-2,6,10,14,18,22-hexaen-1-yl]naphthalene-1,4-diol in the cytosol. quinone reductase (EC 1.6.5.2), no gene assigned.
- H+ + NADH + 2-demethylmenaquinone-6 => NAD + 2-[(2E,6E,10E,14E,18E)-3,7,11,15,19,23-hexamethyltetracosa-2,6,10,14,18,22-hexaen-1-yl]naphthalene-1,4-diol in the cytosol. quinone reductase (EC 1.6.5.2), no gene assigned.
- H+ + NADH + Menaquinone6 => NAD + Menaquinol6 in the cytosol. quinone reductase (EC 1.6.5.2), no gene assigned.
- H+ + NADH + Ubiquinone-8 => NAD + Ubiquinol-8 in the cytosol. quinone reductase (EC 1.6.5.2), no gene assigned.